Organism: Flavobacterium chungangense. Proteins placed by automatic annotation (unreviewed entries).

Sub-pathway: (S)-3-hydroxy-3-methylglutaryl-CoA from (R)-mevalonate
Step 1 of 1: hydroxymethylglutaryl-CoA reductase (EC 1.1.1.88). Genes: FLACHUCJ7_01512 (A0A6V6YY83)
  (R)-mevalonate + 2 NAD(+) + CoA = (3S)-3-hydroxy-3-methylglutaryl-CoA + 2 NADH + 2 H(+) [RHEA:14833]

Pathway: (R)-mevalonate degradation (metabolic intermediate metabolism) in Flavobacterium chungangense.
